Pectin degradation in Nocardiopsis aegyptia

Class: Glycan metabolism. Proteins placed by automatic annotation (unreviewed entries).

Sub-pathway: 2-dehydro-3-deoxy-D-gluconate from pectin
Step 1 of 5: pectinesterase (EC 3.1.1.11). Genes: HNR10_000989 (A0A7Z0J8H1)
  [(1->4)-alpha-D-galacturonosyl methyl ester](n) + n H2O = [(1->4)-alpha-D-galacturonosyl](n) + n methanol + n H(+) [RHEA:22380]
